7-cyano-7-deazaguanine biosynthesis in Marinilabilia salmonicolor

Class: Purine metabolism. Proteins placed by automatic annotation (unreviewed entries).

Member: 6-carboxytetrahydropterin synthase (EC 4.1.2.50). Genes: DFO77_11689 (A0A2T0XSI1)
  7,8-dihydroneopterin 3'-triphosphate + H2O = 6-carboxy-5,6,7,8-tetrahydropterin + triphosphate + acetaldehyde + 2 H(+) [RHEA:27966]
Member: 7-carboxy-7-deazaguanine synthase (EC 4.3.99.3). Genes: queE (DFO77_11921, A0A368USG9)
  6-carboxy-5,6,7,8-tetrahydropterin + H(+) = 7-carboxy-7-carbaguanine + NH4(+) [RHEA:27974]
Member: 7-cyano-7-deazaguanine synthase (EC 6.3.4.20). Genes: queC (DFO77_11922, A0A368UQI5)
  7-carboxy-7-carbaguanine + NH4(+) + 2 ATP = 7-cyano-7-carbaguanine + 2 AMP + 2 diphosphate + 2 H(+) [RHEA:27982]
